Fluorobenzoate degradation in Naumovozyma dairenensis (strain ATCC 10597 / BCRC 20456 / CBS 421 / NBRC 0211 / NRRL Y-12639)
Subsystem of Path2Models BMID000000142066, a genome-scale metabolic model of Naumovozyma dairenensis (strain ATCC 10597 / BCRC 20456 / CBS 421 / NBRC 0211 / NRRL Y-12639). It holds 1 reaction and 1 gene.
The model assigns no subsystems; reactions are grouped by the KEGG pathway of their KEGG reaction, so a group may be only a fragment of its pathway. Arrows are two-way because the pipeline did not curate directions.

- H2O + 4-Fluoromuconolactone <-> 2 H(+) + maleylacetate + fluoride in the intracellular. 4-fluoromuconolactone lactonohydrolase (EC 3.1.1.45), encoded by NDAI0E01650. KEGG R08121.